Organism: Chenopodium quinoa
Source: MapMan bin assignment (PLAZA 5.0)

Genes assigned to this bin (5):
AUR62002723, AUR62002724, AUR62012173, AUR62012853, AUR62022810

MapMan bin: RNA processing > pre-mRNA splicing > U2-type-intron-specific major spliceosome > U2 small nuclear ribonucleoprotein particle (snRNP) > splicing factor 3A complex > component SF3A1
Identifier: 16.2.1.2.3.1
Parent bin: RNA processing > pre-mRNA splicing > U2-type-intron-specific major spliceosome > U2 small nuclear ribonucleoprotein particle (snRNP) > splicing factor 3A complex
